Organism: Pararhizobium T808, genome GCF_029277445.1 (Alphaproteobacteria); 7 of 9 orthologous groups of one pathway present.

- NadB, Aspartate oxidase (COG0029; EC 1.4.3.16): PYR65_RS16295 (WP_276118721.1, 532 aa)
  L-aspartate + O2 = iminosuccinate + H2O2
- NadA, Quinolinate synthase (COG0379; EC 2.5.1.72): PYR65_RS16305 (WP_060641384.1, 359 aa)
  iminosuccinate + dihydroxyacetone phosphate = quinolinate + phosphate + 2 H2O + H(+)
- NadC, Nicotinate-nucleotide pyrophosphorylase (COG0157; EC 2.4.2.19): PYR65_RS16290 (WP_276118720.1, 302 aa)
  nicotinate beta-D-ribonucleotide + CO2 + diphosphate = quinolinate + 5-phospho-alpha-D-ribose 1-diphosphate + 2 H(+)
- PncB, Nicotinate phosphoribosyltransferase (COG1488; EC 6.3.4.21): PYR65_RS00450 (WP_276119479.1, 460 aa), PYR65_RS26065 (WP_276122217.1, 434 aa)
  5-phospho-alpha-D-ribose 1-diphosphate + nicotinate + ATP + H2O = nicotinate beta-D-ribonucleotide + ADP + phosphate + diphosphate
- NadD, Nicotinate mononucleotide adenylyltransferase (COG1057; EC 2.7.7.18): PYR65_RS02085 (WP_276120939.1, 186 aa)
  nicotinate beta-D-ribonucleotide + ATP + H(+) = deamido-NAD(+) + diphosphate
- NadE, NAD+ synthase (COG0171; EC 6.3.1.5): PYR65_RS03995 (WP_276119985.1, 337 aa), PYR65_RS12060 (WP_276118151.1, 559 aa), PYR65_RS29065 (WP_276122538.1, 273 aa)
  deamido-NAD(+) + NH4(+) + ATP = AMP + diphosphate + NAD(+) + H(+)
- PncC, Nicotinamide mononucleotide deamidase (COG1546; EC 3.5.1.42): PYR65_RS14230 (WP_276118469.1, 166 aa)
  beta-nicotinamide D-ribonucleotide + H2O = nicotinate beta-D-ribonucleotide + NH4(+)
Not found in this genome: NadR (COG1056), NadR3 (COG3172)

Pathway or system: NAD biosynthesis.
